Organism: Secale cereale
Source: MapMan bin assignment (PLAZA 5.0)

Nitrogen assimilation (70):
GWHGASIY002579, GWHGASIY002770, GWHGASIY002774, GWHGASIY002775, GWHGASIY002871, GWHGASIY002872, GWHGASIY006833, GWHGASIY010147, GWHGASIY010246, GWHGASIY010247, GWHGASIY013520, GWHGASIY014520, GWHGASIY014544, GWHGASIY014956, GWHGASIY015604, GWHGASIY015605, GWHGASIY015726, GWHGASIY016023, GWHGASIY018384, GWHGASIY018787, GWHGASIY022084, GWHGASIY023550, GWHGASIY023551, GWHGASIY023552, GWHGASIY023553,
GWHGASIY023554, GWHGASIY023555, GWHGASIY023647, GWHGASIY023648, GWHGASIY023649, GWHGASIY023650, GWHGASIY023651, GWHGASIY023652, GWHGASIY023653, GWHGASIY023655, GWHGASIY023718, GWHGASIY023723, GWHGASIY023727, GWHGASIY024050, GWHGASIY026549, GWHGASIY026550, GWHGASIY027293, GWHGASIY028218, GWHGASIY028873, GWHGASIY030261, GWHGASIY030263, GWHGASIY030618, GWHGASIY032018, GWHGASIY032032, GWHGASIY033096,
GWHGASIY033333, GWHGASIY033335, GWHGASIY033421, GWHGASIY033512, GWHGASIY033853, GWHGASIY034035, GWHGASIY035505, GWHGASIY036577, GWHGASIY036880, GWHGASIY037212, GWHGASIY037218, GWHGASIY038224, GWHGASIY039345, GWHGASIY040122, GWHGASIY040389, GWHGASIY040390, GWHGASIY040547, GWHGASIY040769, GWHGASIY042804, GWHGASIY043475

Sulfur assimilation (10):
GWHGASIY004211, GWHGASIY007654, GWHGASIY008004, GWHGASIY013357, GWHGASIY020039, GWHGASIY026543, GWHGASIY028235, GWHGASIY038016, GWHGASIY041757, GWHGASIY042593

Phosphorus assimilation (50):
GWHGASIY000659, GWHGASIY004954, GWHGASIY004957, GWHGASIY005548, GWHGASIY006543, GWHGASIY006568, GWHGASIY007345, GWHGASIY011544, GWHGASIY012365, GWHGASIY013668, GWHGASIY018090, GWHGASIY020000, GWHGASIY020092, GWHGASIY020309, GWHGASIY020381, GWHGASIY022333, GWHGASIY028506, GWHGASIY028897, GWHGASIY029122, GWHGASIY029352, GWHGASIY029473, GWHGASIY029926, GWHGASIY032207, GWHGASIY032768, GWHGASIY034260,
GWHGASIY034261, GWHGASIY034263, GWHGASIY036470, GWHGASIY036476, GWHGASIY037211, GWHGASIY037260, GWHGASIY037338, GWHGASIY037339, GWHGASIY037424, GWHGASIY037425, GWHGASIY037440, GWHGASIY037441, GWHGASIY037442, GWHGASIY037443, GWHGASIY037504, GWHGASIY037656, GWHGASIY037699, GWHGASIY040469, GWHGASIY040608, GWHGASIY041108, GWHGASIY041375, GWHGASIY041380, GWHGASIY043121, GWHGASIY043331, GWHGASIY043431

Metal homeostasis (153):
GWHGASIY023548, GWHGASIY037167, GWHGASIY015436, GWHGASIY010119, GWHGASIY040607, GWHGASIY010187, GWHGASIY003976, GWHGASIY036853, GWHGASIY032350, GWHGASIY018119, GWHGASIY011867, GWHGASIY043628, GWHGASIY031667, GWHGASIY026080, GWHGASIY009731, GWHGASIY037164, GWHGASIY014560, GWHGASIY037590, GWHGASIY029542, GWHGASIY023545, GWHGASIY018043, GWHGASIY037540, GWHGASIY034313, GWHGASIY032311, GWHGASIY013112,
GWHGASIY008613, GWHGASIY040611, GWHGASIY006372, GWHGASIY037165, GWHGASIY009738, GWHGASIY011499, GWHGASIY029756, GWHGASIY023248, GWHGASIY014556, GWHGASIY034321, GWHGASIY007213, GWHGASIY013084, GWHGASIY029847, GWHGASIY025323, GWHGASIY010188, GWHGASIY034920, GWHGASIY042928, GWHGASIY024018, GWHGASIY022487, GWHGASIY006355, GWHGASIY025546, GWHGASIY032244, GWHGASIY040612, GWHGASIY024074, GWHGASIY007733,
GWHGASIY018042, GWHGASIY023233, GWHGASIY031521, GWHGASIY010847, GWHGASIY026016, GWHGASIY037168, GWHGASIY016116, GWHGASIY038303, GWHGASIY032241, GWHGASIY023235, GWHGASIY006093, GWHGASIY013113, GWHGASIY013959, GWHGASIY032619, GWHGASIY030393, GWHGASIY009732, GWHGASIY042660, GWHGASIY006809, GWHGASIY034922, GWHGASIY028264, GWHGASIY009239, GWHGASIY029429, GWHGASIY030314, GWHGASIY007897, GWHGASIY040876,
GWHGASIY008645, GWHGASIY010672, GWHGASIY029963, GWHGASIY035391, GWHGASIY032351, GWHGASIY001763, GWHGASIY018472, GWHGASIY010844, GWHGASIY003802, GWHGASIY040097, GWHGASIY038184, GWHGASIY031079, GWHGASIY041765, GWHGASIY010848, GWHGASIY029758, GWHGASIY035396, GWHGASIY037591, GWHGASIY007261, GWHGASIY018034, GWHGASIY029846, GWHGASIY010186, GWHGASIY008717, GWHGASIY032622, GWHGASIY000059, GWHGASIY023547,
GWHGASIY038872, GWHGASIY018035, GWHGASIY006078, GWHGASIY008646, GWHGASIY003801, GWHGASIY010846, GWHGASIY041895, GWHGASIY032352, GWHGASIY039847, GWHGASIY039441, GWHGASIY029755, GWHGASIY008712, GWHGASIY042362, GWHGASIY009052, GWHGASIY010749, GWHGASIY006128, GWHGASIY013265, GWHGASIY007580, GWHGASIY019479, GWHGASIY034923, GWHGASIY006131, GWHGASIY019833, GWHGASIY001316, GWHGASIY015693, GWHGASIY015435,
GWHGASIY033218, GWHGASIY040967, GWHGASIY009733, GWHGASIY022490, GWHGASIY006127, GWHGASIY006364, GWHGASIY018044, GWHGASIY035398, GWHGASIY005050, GWHGASIY029754, GWHGASIY011124, GWHGASIY040966, GWHGASIY029759, GWHGASIY003673, GWHGASIY035397, GWHGASIY028844, GWHGASIY038269, GWHGASIY023539, GWHGASIY026183, GWHGASIY010107, GWHGASIY030641, GWHGASIY029791, GWHGASIY005003, GWHGASIY011890, GWHGASIY000031,
GWHGASIY037166, GWHGASIY003366, GWHGASIY029446

MapMan bin: Nutrient uptake
Identifier: 25
Child terms with annotated genes: Nutrient uptake > nitrogen assimilation (70); Nutrient uptake > sulfur assimilation (10); Nutrient uptake > phosphorus assimilation (50); Nutrient uptake > metal homeostasis (153)
